MapMan bin: Cell wall organisation > cell wall proteins > expansin activities > alpha-class expansin
Species: Asparagus officinalis
Database: MapMan bin assignment (PLAZA 5.0)
Identifier: 21.4.2.1
Parent bin: Cell wall organisation > cell wall proteins > expansin activities

Genes assigned to this bin (11):
evm.TU.AsparagusV1_01.1210.V1.1, evm.TU.AsparagusV1_03.10.V1.1, evm.TU.AsparagusV1_03.1682.V1.1, evm.TU.AsparagusV1_04.1244.V1.1, evm.TU.AsparagusV1_04.2424.V1.1, evm.TU.AsparagusV1_04.766.V1.1, evm.TU.AsparagusV1_07.179.V1.1, evm.TU.AsparagusV1_07.547.V1.1, evm.TU.AsparagusV1_07.803.V1.1, evm.TU.AsparagusV1_08.193.V1.1, evm.TU.AsparagusV1_08.3365.V1.1
